Valine, leucine and isoleucine degradation - Hyphomonas neptunium
KEGG pathway hne00280
Organism: Hyphomonas neptunium (Prokaryotes > Bacteria > Alphaproteobacteria > Hyphomonas)
The steps and any description are KEGG's general ones. This genome's genes are matched to them by orthology.
Class: Metabolism > Amino acid metabolism

## Propanoyl-CoA metabolism, propanoyl-CoA => succinyl-CoA (module M00741, complete in this genome)
1) Propanoyl-CoA => (S)-Methylmalonyl-CoA. ATP + Propanoyl-CoA + HCO3- <=> ADP + Orthophosphate + (S)-Methylmalonyl-CoA (R01859, EC 6.4.1.3). Catalysed by propionyl-CoA carboxylase alpha subunit: HNE_1058; propionyl-CoA carboxylase beta subunit: HNE_1007.
2) (S)-Methylmalonyl-CoA <=> (R)-Methylmalonyl-CoA. (R)-Methylmalonyl-CoA <=> (S)-Methylmalonyl-CoA (R02765, EC 5.1.99.1). Catalysed by methylmalonyl-CoA/ethylmalonyl-CoA epimerase: HNE_1762.
3) (R)-Methylmalonyl-CoA <=> Succinyl-CoA (R00833, EC 5.4.99.2). Catalysed by methylmalonyl-CoA mutase: mutB (HNE_1326), mutA (HNE_1327).

## Leucine degradation, leucine => acetoacetate + acetyl-CoA (module M00036, partly present)
1) L-Leucine <=> 4-Methyl-2-oxopentanoate. L-Leucine + 2-Oxoglutarate <=> 4-Methyl-2-oxopentanoate + L-Glutamate (R01090, EC 2.6.1.42). Catalysed by branched-chain amino acid aminotransferase: HNE_2367, ilvE (HNE_3091), HNE_3205.
2) 4-Methyl-2-oxopentanoate + Enzyme N6-(lipoyl)lysine => [Dihydrolipoyllysine-residue (2-methylpropanoyl)transferase] S-(3-methylbutanoyl)dihydrolipoyllysine. Reaction R07601 then R07602. No gene is listed for this step.
3) [Dihydrolipoyllysine-residue (2-methylpropanoyl)transferase] S-(3-methylbutanoyl)dihydrolipoyllysine => 3-Methylbutanoyl-CoA + Enzyme N6-(dihydrolipoyl)lysine. Reaction R04097. No gene is listed for this step.
4) Enzyme N6-(dihydrolipoyl)lysine => Enzyme N6-(lipoyl)lysine. Enzyme N6-(dihydrolipoyl)lysine + NAD+ <=> Enzyme N6-(lipoyl)lysine + NADH + H+ (R07618, EC 1.8.1.4). Catalysed by dihydrolipoyl dehydrogenase: lpdA1 (HNE_1974), lpdA2 (HNE_3262).
5) From the product of step 3: 3-Methylbutanoyl-CoA => 3-Methylcrotonyl-CoA. 3-Methylbutanoyl-CoA + FAD <=> 3-Methylcrotonyl-CoA + FADH2 (R04095, EC 1.3.8.4, 1.3.8.7). Catalysed by acyl-CoA dehydrogenase: HNE_0278, HNE_0516, HNE_0809, mmgC (HNE_2690), HNE_2770, HNE_2772, HNE_2795; isovaleryl-CoA dehydrogenase: ivd2 (HNE_1272).
6) 3-Methylcrotonyl-CoA => 3-Methylglutaconyl-CoA. ATP + 3-Methylcrotonyl-CoA + HCO3- <=> ADP + Orthophosphate + 3-Methylglutaconyl-CoA (R04138, EC 6.4.1.4). Catalysed by 3-methylcrotonyl-CoA carboxylase alpha subunit: mccA (HNE_1285); 3-methylcrotonyl-CoA carboxylase beta subunit: HNE_1277.
7) 3-Methylglutaconyl-CoA <=> (S)-3-Hydroxy-3-methylglutaryl-CoA. (S)-3-Hydroxy-3-methylglutaryl-CoA <=> 3-Methylglutaconyl-CoA + H2O (R02085, EC 4.2.1.18). Catalysed by methylglutaconyl-CoA hydratase: HNE_1282.
8) (S)-3-Hydroxy-3-methylglutaryl-CoA => Acetoacetate. (S)-3-Hydroxy-3-methylglutaryl-CoA <=> Acetyl-CoA + Acetoacetate (R01360, EC 4.1.3.4). Catalysed by hydroxymethylglutaryl-CoA lyase: HNE_1080, HNE_3374.

## Further reactions
* L-Leucine <=> 4-Methyl-2-oxopentanoate. L-Leucine + H2O + NAD+ <=> 4-Methyl-2-oxopentanoate + Ammonia + NADH + H+ (R01088, EC 1.4.1.9). Catalysed by leucine dehydrogenase: ldh1 (HNE_1615), ldh2 (HNE_2735).
* (S)-2-Methylbutanoyl-CoA => 2-Methylbut-2-enoyl-CoA. (S)-2-Methylbutanoyl-CoA + Acceptor <=> 2-Methylbut-2-enoyl-CoA + Reduced acceptor (R03172, EC 1.3.8.7). Catalysed by acyl-CoA dehydrogenase: HNE_0278, HNE_0516, HNE_0809, mmgC, HNE_2770, HNE_2772, HNE_2795.
* 2-Methylbut-2-enoyl-CoA => (2S,3S)-3-Hydroxy-2-methylbutanoyl-CoA. (2S,3S)-3-Hydroxy-2-methylbutanoyl-CoA <=> 2-Methylbut-2-enoyl-CoA + H2O (R04204, EC 4.2.1.17). Catalysed by enoyl-CoA hydratase: HNE_0566; 3-hydroxyacyl-CoA dehydrogenase / enoyl-CoA hydratase / 3-hydroxybutyryl-CoA epimerase: HNE_0672.
* (2S,3S)-3-Hydroxy-2-methylbutanoyl-CoA <=> 2-Methylacetoacetyl-CoA. (2S,3S)-3-Hydroxy-2-methylbutanoyl-CoA + NAD+ <=> 2-Methylacetoacetyl-CoA + NADH + H+ (R04203, EC 1.1.1.35). Catalysed by 3-hydroxyacyl-CoA dehydrogenase / enoyl-CoA hydratase / 3-hydroxybutyryl-CoA epimerase: HNE_0672.
* 2-Methylacetoacetyl-CoA => Propanoyl-CoA + Acetyl-CoA. Propanoyl-CoA + Acetyl-CoA <=> CoA + 2-Methylacetoacetyl-CoA (R00927, EC 2.3.1.16). Catalysed by acetyl-CoA acyltransferase: HNE_2706, HNE_3133.
* Acetyl-CoA <=> Acetoacetyl-CoA. 2 Acetyl-CoA <=> CoA + Acetoacetyl-CoA (R00238, EC 2.3.1.16, 2.3.1.9). Catalysed by acetyl-CoA C-acetyltransferase: HNE_2706, HNE_3133, HNE_0671, HNE_0758, bktB (HNE_0959), HNE_0984, HNE_3065.
* 2-Methylpropanoyl-CoA => 2-Methylprop-2-enoyl-CoA. 2-Methylpropanoyl-CoA + Acceptor <=> 2-Methylprop-2-enoyl-CoA + Reduced acceptor (R02661, EC 1.3.8.7). Catalysed by acyl-CoA dehydrogenase: HNE_0278, HNE_0516, HNE_0809, mmgC, HNE_2770, HNE_2772, HNE_2795.
* 2-Methylprop-2-enoyl-CoA => (S)-3-Hydroxyisobutyryl-CoA. 2-Methylprop-2-enoyl-CoA + H2O <=> (S)-3-Hydroxyisobutyryl-CoA (R04224, EC 4.2.1.17). Catalysed by enoyl-CoA hydratase: HNE_0566; 3-hydroxyacyl-CoA dehydrogenase / enoyl-CoA hydratase / 3-hydroxybutyryl-CoA epimerase: HNE_0672.
* (S)-3-Hydroxyisobutyrate <=> (S)-Methylmalonate semialdehyde. (S)-3-Hydroxyisobutyrate + NAD+ <=> (S)-Methylmalonate semialdehyde + NADH + H+ (R05066, EC 1.1.1.31). Catalysed by 3-hydroxyisobutyrate dehydrogenase: mmsB (HNE_1826).
* (S)-Methylmalonate semialdehyde => Methylmalonate. (S)-Methylmalonate semialdehyde + NAD+ + H2O <=> Methylmalonate + NADH + H+ (R03869, EC 1.2.1.3). Catalysed by aldehyde dehydrogenase (NAD+): HNE_3109.
* 3-Methylcrotonyl-CoA <=> 3-Hydroxyisovaleryl-CoA. 3-Hydroxyisovaleryl-CoA <=> 3-Methylcrotonyl-CoA + H2O (R04137, EC 4.2.1.17). Catalysed by enoyl-CoA hydratase: HNE_0566; 3-hydroxyacyl-CoA dehydrogenase / enoyl-CoA hydratase / 3-hydroxybutyryl-CoA epimerase: HNE_0672.
* Acetoacetate <=> Acetoacetyl-CoA. Succinyl-CoA + Acetoacetate <=> Succinate + Acetoacetyl-CoA (R00410, EC 2.8.3.5). Catalysed by 3-oxoacid CoA-transferase subunit A: dxnG (HNE_2894); 3-oxoacid CoA-transferase subunit B: dxnH (HNE_2893).
* L-Valine <=> 3-Methyl-2-oxobutanoic acid. L-Valine + 2-Oxoglutarate <=> 3-Methyl-2-oxobutanoic acid + L-Glutamate (R01214, EC 2.6.1.42). Catalysed by branched-chain amino acid aminotransferase: HNE_2367, ilvE, HNE_3205.
* L-Valine <=> 3-Methyl-2-oxobutanoic acid. L-Valine + H2O + NAD+ <=> 3-Methyl-2-oxobutanoic acid + Ammonia + NADH + H+ (R01434, EC 1.4.1.9). Catalysed by leucine dehydrogenase: ldh1, ldh2.
* 2-Methyl-3-oxopropanoate => Propanoyl-CoA. 2-Methyl-3-oxopropanoate + CoA + NAD+ <=> Propanoyl-CoA + CO2 + NADH + H+ (R00922, EC 1.2.1.27). Catalysed by malonate-semialdehyde dehydrogenase (acetylating) / methylmalonate-semialdehyde dehydrogenase: mmsA1 (HNE_1828), mmsA2 (HNE_2176).
* L-Isoleucine <=> (S)-3-Methyl-2-oxopentanoic acid. L-Isoleucine + 2-Oxoglutarate <=> (S)-3-Methyl-2-oxopentanoic acid + L-Glutamate (R02199, EC 2.6.1.42). Catalysed by branched-chain amino acid aminotransferase: HNE_2367, ilvE, HNE_3205.

## Compounds on the reference map, across all species
Acetyl-CoA; Thiamin diphosphate; Succinyl-CoA; Propanoyl-CoA; L-Leucine; 3-Methyl-2-oxobutanoic acid; Acetoacetate; L-Valine; 4-Methyl-2-oxopentanoate; Acetoacetyl-CoA; 2-Methyl-3-oxopropanoate; (S)-3-Hydroxy-3-methylglutaryl-CoA; L-Isoleucine; 2-Methylpropanoyl-CoA; (S)-3-Methyl-2-oxopentanoic acid; (S)-Methylmalonyl-CoA; (R)-3-Amino-2-methylpropanoate; (R)-Methylmalonyl-CoA; Methylmalonate; 3-Methylbutanoyl-CoA; 3-Methylcrotonyl-CoA; 3-Methylglutaconyl-CoA; L-3-Aminoisobutanoate; 2-Methylacetoacetyl-CoA; 2-Methylbut-2-enoyl-CoA; 2-Methylprop-2-enoyl-CoA; (2S,3S)-3-Hydroxy-2-methylbutanoyl-CoA; Branched chain fatty acid; 3-Hydroxyisovaleryl-CoA; (S)-3-Hydroxyisobutyryl-CoA; (S)-3-Hydroxyisobutyrate; (S)-Methylmalonate semialdehyde; Enzyme N6-(lipoyl)lysine; Enzyme N6-(dihydrolipoyl)lysine; 3-Methyl-1-hydroxybutyl-ThPP; [Dihydrolipoyllysine-residue (2-methylpropanoyl)transferase] S-(3-methylbutanoyl)dihydrolipoyllysine; 2-Methyl-1-hydroxypropyl-ThPP; [Dihydrolipoyllysine-residue (2-methylpropanoyl)transferase] S-(2-methylpropanoyl)dihydrolipoyllysine; 2-Methyl-1-hydroxybutyl-ThPP; [Dihydrolipoyllysine-residue (2-methylpropanoyl)transferase] S-(2-methylbutanoyl)dihydrolipoyllysine; (S)-2-Methylbutanoyl-CoA; 3-Hydroxyisovalerate

## Modules complete in this genome
* Propanoyl-CoA metabolism, propanoyl-CoA => succinyl-CoA (M00741)

## Related pathways
* Citrate cycle (TCA cycle); Pyrimidine metabolism; Valine, leucine and isoleucine biosynthesis; Propanoate metabolism; Terpenoid backbone biosynthesis
